Organism: Musa acuminata
Source: MapMan bin assignment (PLAZA 5.0)

Genes assigned to this bin (1):
- Ma03_g07560

MapMan bin: Solute transport > carrier-mediated transport > ZIP family > metal cation transporter (IAR)
Identifier: 24.2.11.3
Parent bin: Solute transport > carrier-mediated transport > ZIP family
